Lysine degradation - Psychrosphaera ytuae
KEGG pathway psym00310
Organism: Psychrosphaera ytuae (Prokaryotes > Bacteria > other Gammaproteobacteria > Psychrosphaera)
Projected from a reference pathway through KEGG orthologs, so not all of it need apply to this organism.
Class: Metabolism > Amino acid metabolism

[Reactions]
- 5-Oxopentanoate <=> Glutarate. 5-Oxopentanoate + NAD+ + H2O <=> Glutarate + NADH + H+ (R02401, EC 1.2.1.20). Catalysed by succinate-semialdehyde dehydrogenase / glutarate-semialdehyde dehydrogenase: J1N51_05260.
- Crotonoyl-CoA => (S)-3-Hydroxybutanoyl-CoA. (S)-3-Hydroxybutanoyl-CoA <=> Crotonoyl-CoA + H2O (R03026, EC 4.2.1.17). Catalysed by 3-hydroxyacyl-CoA dehydrogenase / enoyl-CoA hydratase / 3-hydroxybutyryl-CoA epimerase: fadJ (J1N51_13425); 3-hydroxyacyl-CoA dehydrogenase / enoyl-CoA hydratase / 3-hydroxybutyryl-CoA epimerase / enoyl-CoA isomerase: fadB (J1N51_09310).
- (S)-3-Hydroxybutanoyl-CoA <=> Acetoacetyl-CoA. (S)-3-Hydroxybutanoyl-CoA + NAD+ <=> Acetoacetyl-CoA + NADH + H+ (R01975, EC 1.1.1.35). Catalysed by 3-hydroxyacyl-CoA dehydrogenase / enoyl-CoA hydratase / 3-hydroxybutyryl-CoA epimerase: fadJ; 3-hydroxyacyl-CoA dehydrogenase / enoyl-CoA hydratase / 3-hydroxybutyryl-CoA epimerase / enoyl-CoA isomerase: fadB.
- Acetoacetyl-CoA => Acetyl-CoA. 2 Acetyl-CoA <=> CoA + Acetoacetyl-CoA (R00238, EC 2.3.1.9). Catalysed by acetyl-CoA C-acetyltransferase: J1N51_14705.
- [Dihydrolipoyllysine-residue succinyltransferase] S-glutaryldihydrolipoyllysine => Glutaryl-CoA. Glutaryl-CoA + Enzyme N6-(dihydrolipoyl)lysine <=> CoA + [Dihydrolipoyllysine-residue succinyltransferase] S-glutaryldihydrolipoyllysine (R02571, EC 2.3.1.61). Catalysed by 2-oxoglutarate dehydrogenase E2 component (dihydrolipoamide succinyltransferase): odhB (J1N51_00915).
- Enzyme N6-(dihydrolipoyl)lysine => Enzyme N6-(lipoyl)lysine. Enzyme N6-(dihydrolipoyl)lysine + NAD+ <=> Enzyme N6-(lipoyl)lysine + NADH + H+ (R07618, EC 1.8.1.4). Catalysed by dihydrolipoyl dehydrogenase: lpdA (J1N51_12300).
- D-Lysine <=> 6-Amino-2-oxohexanoate. D-Lysine + 2-Oxo acid <=> 6-Amino-2-oxohexanoate + D-Amino acid (R02851, EC 2.6.1.21). Catalysed by D-alanine transaminase: J1N51_06030.
- 4-Trimethylammoniobutanal => 4-Trimethylammoniobutanoate. 4-Trimethylammoniobutanal + NAD+ + H2O <=> 4-Trimethylammoniobutanoate + NADH + H+ (R03283, EC 1.2.1.3). Catalysed by aldehyde dehydrogenase (NAD+): J1N51_07880.
